CTP biosynthesis via de novo pathway in Phyllobacterium phragmitis

Class: Pyrimidine metabolism. Proteins placed by automatic annotation (unreviewed entries).

Sub-pathway: UDP from UMP (UMPK route)
Step 1 of 1: UMP kinase (EC 2.7.4.22). Genes: pyrH (C5748_17500, A0A2S9IP01)
  UMP + ATP = UDP + ADP [RHEA:24400]

Sub-pathway: CTP from UDP
Step 2 of 2: CTP synthase (glutamine hydrolyzing) (EC 6.3.4.2). Genes: pyrG (C5748_17380, A0A2S9INZ7)
  UTP + L-glutamine + ATP + H2O = CTP + L-glutamate + ADP + phosphate + 2 H(+) [RHEA:26426]
  UTP + NH4(+) + ATP = CTP + ADP + phosphate + 2 H(+) [RHEA:16597]
  L-glutamine + H2O = L-glutamate + NH4(+) [RHEA:15889]
